MapMan bin: Protein biosynthesis > organelle machinery > plastidial ribosome biogenesis > large ribosomal subunit proteome > component uL29c
Species: Solanum lycopersicum
Database: MapMan bin assignment (MapMan store resource 539)
Identifier: 17.6.2.2.25
Parent bin: Protein biosynthesis > organelle machinery > plastidial ribosome biogenesis > large ribosomal subunit proteome

Genes assigned to this bin (2):
- Solyc06g072470
- LOC101244648 (large ribosomal subunit protein uL29c-like)
